Lipoprotein biosynthesis (signal peptide cleavage) in Periweissella cryptocerci

Class: Protein modification. Proteins placed by automatic annotation (unreviewed entries).

Other members. Genes: lspA (EQG49_12360, A0A4P6YWM0)
